Oribacterium_sp._NK2B42_[OrispNK2B42_FD]-draft (thh32/MiMiC2): heterolactic fermentation
Organism: Oribacterium sp. NK2B42
38 reactions and 11 genes.

1. 2-phospho-D-glycerate hydro-lyase (phosphoenolpyruvate-forming) (rxn00459_c0), EC 4.2.1.11
   2-Phospho-D-glycerate ⇌ H2O + Phosphoenolpyruvate  (cytosol)
   Genes: scaffold00007_118965_120221
   KEGG R00658; MetaNetX MNXR97932

2. ATP:pyruvate 2-O-phosphotransferase (rxn00148_c0), EC 2.7.1.40
   H+ + ADP + Phosphoenolpyruvate → ATP + Pyruvate  (cytosol)
   Genes: scaffold00005_58180_59544
   KEGG R00200; MetaNetX MNXR103371

3. GTP:pyruvate 2-O-phosphotransferase (rxn00304_c0), EC 2.7.1.40
   H+ + Phosphoenolpyruvate + GDP → Pyruvate + GTP  (cytosol)
   Genes: scaffold00005_58180_59544
   KEGG R00430; MetaNetX MNXR100460

4. CTP:pyruvate 2-O-phosphotransferase (rxn00411_c0), EC 2.7.1.40
   H+ + Phosphoenolpyruvate + CDP → Pyruvate + CTP  (cytosol)
   Genes: scaffold00005_58180_59544
   KEGG R00572; MetaNetX MNXR103373

5. UTP:pyruvate 2-O-phosphotransferase (rxn00460_c0), EC 2.7.1.40
   H+ + Phosphoenolpyruvate + UDP → Pyruvate + UTP  (cytosol)
   Genes: scaffold00005_58180_59544
   KEGG R00659; MetaNetX MNXR103372

6. ITP:pyruvate 2-O-phosphotransferase (rxn00517_c0), EC 2.7.1.40
   H+ + Phosphoenolpyruvate + IDP → Pyruvate + ITP  (cytosol)
   Genes: scaffold00005_58180_59544
   KEGG R00724; MetaNetX MNXR103374

7. dATP:pyruvate 2-O-phosphotransferase (rxn00840_c0), EC 2.7.1.40
   H+ + Phosphoenolpyruvate + dADP → Pyruvate + dATP  (cytosol)
   Genes: scaffold00005_58180_59544
   KEGG R01138; MetaNetX MNXR97145

8. dGTP:pyruvate 2-O-phosphotransferase (rxn01354_c0), EC 2.7.1.40
   H+ + Phosphoenolpyruvate + dGDP → Pyruvate + dGTP  (cytosol)
   Genes: scaffold00005_58180_59544
   KEGG R01858; MetaNetX MNXR95613

9. NTP:pyruvate O2-phosphotransferase (rxn01667_c0), EC 2.7.1.40
   H+ + Phosphoenolpyruvate + NDP → Pyruvate + NTP  (cytosol)
   Genes: scaffold00005_58180_59544
   KEGG R02320; MetaNetX MNXR107441

10. Ethanol:NAD+ oxidoreductase (rxn00543_c0), EC 1.1.1.1
   NAD + Ethanol ⇌ H+ + NADH + Acetaldehyde  (cytosol)
   Genes: scaffold00024_26305_25106
   KEGG R00754; MetaNetX MNXR95725

11. acetaldehyde:NAD+ oxidoreductase (CoA-acetylating) (rxn00171_c0), EC 1.2.1.10
   NAD + CoA + Acetaldehyde ⇌ H+ + NADH + Acetyl-CoA  (cytosol)
   Genes: scaffold00020_25610_23040
   KEGG R00228; MetaNetX MNXR95210

12. acetyl-CoA:phosphate acetyltransferase (rxn00173_c0), EC 2.3.1.8
   Phosphate + Acetyl-CoA ⇌ CoA + Acetylphosphate  (cytosol)
   Genes: scaffold00007_43060_44034
   KEGG R00230; MetaNetX MNXR103319

13. ATP:D-fructose 6-phosphotransferase (rxn00547_c0), EC 2.7.1.4
   ATP + D-Fructose → H+ + ADP + D-fructose-6-phosphate  (cytosol)
   Genes: scaffold00009_19874_20722
   KEGG R00760; MetaNetX MNXR106668

14. Glycerol:NAD+ oxidoreductase (rxn00763_c0), EC 1.1.1.1
   NAD + Glycerol ⇌ H+ + NADH + D-Glyceraldehyde  (cytosol)
   Genes: scaffold00024_26305_25106
   KEGG R01036; MetaNetX MNXR95709

15. D-Glyceraldehyde-3-phosphate:NAD+ oxidoreductase(phosphorylating) (rxn00781_c0), EC 1.2.1.12
   Phosphate + NAD + Glyceraldehyde3-phosphate ⇌ H+ + NADH + 1,3-Bisphospho-D-glycerate  (cytosol)
   Genes: scaffold00001_301289_302299 or scaffold00050_13573_12566
   KEGG R01061; MetaNetX MNXR100040

16. ATP:3-phospho-D-glycerate 1-phosphotransferase (rxn01100_c0), EC 2.7.2.3
   ATP + 3-Phosphoglycerate ⇌ ADP + 1,3-Bisphospho-D-glycerate  (cytosol)
   Genes: scaffold00001_302545_303747
   KEGG R01512; MetaNetX MNXR102538

17. butanal:NAD+ oxidoreductase (CoA-acylating) (rxn00869_c0), EC 1.2.1.10
   NAD + CoA + Butanal ⇌ H+ + NADH + Butyryl-CoA  (cytosol)
   Genes: scaffold00020_25610_23040
   KEGG R01172; MetaNetX MNXR96320

18. 2-Phospho-D-glycerate 2,3-phosphomutase (rxn01106_c0), EC 5.4.2.12
   2-Phospho-D-glycerate ⇌ 3-Phosphoglycerate  (cytosol)
   Genes: scaffold00042_4792_6324
   KEGG R01518; MetaNetX MNXR102547

19. Retinol:NAD+ oxidoreductase (rxn01530_c0), EC 1.1.1.1
   NAD + Retinol ⇌ H+ + NADH + Retinal  (cytosol)
   Genes: scaffold00024_26305_25106
   KEGG R02124; MetaNetX MNXR103439

20. Propane-1,3-diol:NAD+ 1-oxidoreductase (rxn01710_c0), EC 1.1.1.202
   H+ + NADH + Propanal ⇌ NAD + Optal  (cytosol)
   Genes: scaffold00006_28590_29630 or scaffold00024_26305_25106
   KEGG R02377; MetaNetX MNXR95727

21. Phenylethylalcohol:NAD+ oxidoreductase (rxn01902_c0), EC 1.1.1.1
   NAD + 2-phenylethanol ⇌ H+ + NADH + alpha-Tolualdehyde  (cytosol)
   Genes: scaffold00024_26305_25106
   KEGG R02611; MetaNetX MNXR95722

22. 3-Phospho-D-erythronate hydro-lyase (rxn02936_c0), EC 4.2.1.11
   3-Phospho-D-erythronate ⇌ H2O + Phosphoenol-4-deoxy-3-tetrulosonate  (cytosol)
   Genes: scaffold00007_118965_120221
   KEGG R04206; MetaNetX MNXR108733

23. 4-Hydroxyphenylethanol:NAD+ oxidoreductase (rxn02996_c0), EC 1.1.1.1
   NAD + Tyrosol ⇌ H+ + NADH + 4-Hydroxyphenylacetaldehyde  (cytosol)
   Genes: scaffold00024_26305_25106
   KEGG R04304; MetaNetX MNXR108795

24. rxn03282 (rxn03282_c0), EC 1.1.1.1
   NAD + 5beta-Cholestane-3alpha,7alpha,26-triol ⇌ H+ + NADH + 3alpha,7alpha-Dihydroxy-5beta-cholestan-26-al  (cytosol)
   Genes: scaffold00024_26305_25106
   KEGG R04805; MetaNetX MNXR109129

25. 3,4-Dihydroxyphenylethyleneglycol:NAD+ oxidoreductase (rxn03333_c0), EC 1.1.1.1
   NAD + 3,4-Dihydroxyphenylethyleneglycol ⇌ H+ + NADH + 3,4-Dihydroxymandelaldehyde  (cytosol)
   Genes: scaffold00024_26305_25106
   KEGG R04880; MetaNetX MNXR94833

26. 3-Methylbutanol:NAD(P) oxidoreductase (rxn03955_c0), EC 1.1.1.1
   NAD + Isoamyl alcohol ⇌ H+ + NADH + 3-Methylbutanal  (cytosol)
   Genes: scaffold00024_26305_25106
   MetaNetX MNXR95720

27. 1-hydroxymethylnaphthalene:NAD+ oxidoreductase (rxn04726_c0), EC 1.1.1.1
   NAD + 1-Naphthalenemethanol ⇌ H+ + NADH + 1-Naphthaldehyde  (cytosol)
   Genes: scaffold00024_26305_25106
   KEGG R06917; MetaNetX MNXR110642

28. (2-naphthyl)methanol:NAD+ oxidoreductase (rxn04736_c0), EC 1.1.1.1
   NAD + (2-Naphthyl)methanol ⇌ H+ + NADH + 2-Naphthaldehyde  (cytosol)
   Genes: scaffold00024_26305_25106
   KEGG R06927; MetaNetX MNXR110652

29. Trichloroethanol:NAD+ oxidoreductase (rxn04908_c0), EC 1.1.1.1
   H+ + NADH + Chloral hydrate → H2O + NAD + Trichloroethanol  (cytosol)
   Genes: scaffold00024_26305_25106
   KEGG R07105; MetaNetX MNXR110813

30. choline dehydrogenase (rxn10770_c0), EC 1.1.1.1
   NAD + Choline → H+ + NADH + Betaine aldehyde  (cytosol)
   Genes: scaffold00024_26305_25106
   KEGG R08557; MetaNetX MNXR96697

31. rxn12191 (rxn12191_c0), EC 1.1.1.1
   NADP + Choline ⇌ H+ + NADPH + Betaine aldehyde  (cytosol)
   Genes: scaffold00024_26305_25106
   KEGG R08558; MetaNetX MNXR112092

32. alcophosphamide:NAD+ oxidoreductase (rxn11809_c0), EC 1.1.1.1
   H+ + NADH + Aldophosphamide ⇌ NAD + Alcophosphamide  (cytosol)
   Genes: scaffold00024_26305_25106
   KEGG R08281; MetaNetX MNXR111836

33. 2-phenyl-1,3-propanediol monocarbamate:NAD+ oxidoreductase (rxn11834_c0), EC 1.1.1.1
   NAD + 2-Phenyl-1,3-propanediol monocarbamate ⇌ H+ + NADH + 3-Carbamoyl-2-phenylpropionaldehyde  (cytosol)
   Genes: scaffold00024_26305_25106
   KEGG R08306; MetaNetX MNXR111858

34. 4-hydroxy-5-phenyltetrahydro-1,3-oxazin-2-one:NAD+ oxidoreductase (rxn11838_c0), EC 1.1.1.1
   NAD + 4-Hydroxy-5-phenyltetrahydro-1,3-oxazin-2-one ⇌ H+ + NADH + 5-Phenyl-1,3-oxazinane-2,4-dione  (cytosol)
   Genes: scaffold00024_26305_25106
   KEGG R08310; MetaNetX MNXR111862

35. trans-3-Chloro-2-propene-1-ol:NAD+ oxidoreductase (rxn14054_c0), EC 1.1.1.1
   NAD + trans-3-Chloro-2-propene-1-ol ⇌ H+ + NADH + 3-Chloroallyl aldehyde  (cytosol)
   Genes: scaffold00024_26305_25106
   KEGG R05233; MetaNetX MNXR109409

36. cis-3-Chloro-2-propene-1-ol:NAD+ oxidoreductase (rxn14089_c0), EC 1.1.1.1
   NAD + cis-3-Chloro-2-propene-1-ol ⇌ H+ + NADH + cis-3-Chloroallyl aldehyde  (cytosol)
   Genes: scaffold00024_26305_25106
   KEGG R05234; MetaNetX MNXR109410

37. ATP:D-fructose 6-phosphotransferase (rxn15081_c0), EC 2.7.1.4
   ATP + D-Fructose → H+ + ADP + 6-O-phosphonato-beta-D-fructofuranose  (cytosol)
   Genes: scaffold00009_19874_20722

38. ATP:D-fructose 6-phosphotransferase (rxn15435_c0), EC 2.7.1.4
   ATP + FRUCTOSE → H+ + ADP + 6-O-phosphonato-beta-D-fructofuranose  (cytosol)
   Genes: scaffold00009_19874_20722

Genes: scaffold00005_58180_59544, scaffold00020_25610_23040, scaffold00007_43060_44034, scaffold00007_118965_120221, scaffold00024_26305_25106, scaffold00009_19874_20722, scaffold00001_301289_302299, scaffold00050_13573_12566, scaffold00001_302545_303747, scaffold00042_4792_6324, scaffold00006_28590_29630